DTTP biosynthesis in Cellulomonas hominis

Class: Pyrimidine metabolism. Proteins placed by automatic annotation (unreviewed entries).

Member: thymidylate synthase (EC 2.1.1.45). Genes: thyA (CHO01_06730, A0A511FB98), thyA (CHO01_17160, A0A511FBF5)
  dUMP + (6R)-5,10-methylene-5,6,7,8-tetrahydrofolate = 7,8-dihydrofolate + dTMP [RHEA:12104]
